Clusters of the STRING functional association network
Organism: Eucalyptus grandis

Glucokinase activity, and Glycosyl hydrolases family 32: EUGRSUZ_H00160, A0A059CLS5, EUGRSUZ_C00983, EUGRSUZ_C00975, EUGRSUZ_C03053, EUGRSUZ_C03054
GPI anchor metabolic process, and Oligosaccharide-lipid intermediate biosynthetic process: EUGRSUZ_L01920, EUGRSUZ_L01375, EUGRSUZ_K00216, EUGRSUZ_K02143, EUGRSUZ_K03141, EUGRSUZ_J00902, EUGRSUZ_J02138, EUGRSUZ_J02243, EUGRSUZ_J02480, EUGRSUZ_J02281, EUGRSUZ_I00480, EUGRSUZ_I00621, A0A059ALA2, A0A059ALN9, EUGRSUZ_I00552, EUGRSUZ_I00472, A0A059AMG4, EUGRSUZ_I01836, EUGRSUZ_I02221, EUGRSUZ_I02172, EUGRSUZ_H00040, EUGRSUZ_H00259, EUGRSUZ_H01160, EUGRSUZ_H01470, EUGRSUZ_H04472, EUGRSUZ_G01738, EUGRSUZ_G01712, EUGRSUZ_G02933, EUGRSUZ_G02638, EUGRSUZ_G03076, EUGRSUZ_F00183, EUGRSUZ_F01245, EUGRSUZ_F01228, EUGRSUZ_F02225, EUGRSUZ_F02306, EUGRSUZ_F02444, A0A059BSJ9, A0A059BTE7, EUGRSUZ_F03982, EUGRSUZ_E00250, EUGRSUZ_E00272, EUGRSUZ_E00536, A0A059C410, A0A059C589, EUGRSUZ_E01703, EUGRSUZ_E01714, A0A059C600, A0A059C6F8, EUGRSUZ_E03305, EUGRSUZ_D02219, EUGRSUZ_C00228, EUGRSUZ_B01002, EUGRSUZ_B02538, EUGRSUZ_B03172, EUGRSUZ_A02040, EUGRSUZ_A02290, EUGRSUZ_A02260, EUGRSUZ_A02296, EUGRSUZ_A02835
GPI anchor metabolic process: EUGRSUZ_L01920, EUGRSUZ_L01375, EUGRSUZ_K00216, EUGRSUZ_K02143, EUGRSUZ_J00902, EUGRSUZ_J02138, EUGRSUZ_J02243, EUGRSUZ_J02480, EUGRSUZ_J02281, EUGRSUZ_I00480, A0A059ALN9, EUGRSUZ_I00552, EUGRSUZ_I00472, A0A059AMG4, EUGRSUZ_I01836, EUGRSUZ_I02221, EUGRSUZ_I02172, EUGRSUZ_H00040, EUGRSUZ_H00259, EUGRSUZ_G02638, EUGRSUZ_F02225, EUGRSUZ_F02306, EUGRSUZ_F02444, EUGRSUZ_F03982, EUGRSUZ_E00250, EUGRSUZ_E00272, EUGRSUZ_E00536, EUGRSUZ_E01714, EUGRSUZ_E03305, EUGRSUZ_D02219, EUGRSUZ_C00228, EUGRSUZ_B01002, EUGRSUZ_B03172, EUGRSUZ_A02290, EUGRSUZ_A02835
Glycosylphosphatidylinositol (GPI)-anchor biosynthesis, and Per1-like: EUGRSUZ_L01920, EUGRSUZ_L01375, EUGRSUZ_K00216, EUGRSUZ_K02143, EUGRSUZ_J00902, EUGRSUZ_J02138, EUGRSUZ_J02243, EUGRSUZ_J02480, EUGRSUZ_J02281, EUGRSUZ_I00552, EUGRSUZ_I01836, EUGRSUZ_I02221, EUGRSUZ_I02172, EUGRSUZ_H00040, EUGRSUZ_H00259, EUGRSUZ_G02638, EUGRSUZ_F02225, EUGRSUZ_F02444, EUGRSUZ_F03982, EUGRSUZ_E00250, EUGRSUZ_E00272, EUGRSUZ_E00536, EUGRSUZ_E01714, EUGRSUZ_E03305, EUGRSUZ_D02219, EUGRSUZ_C00228, EUGRSUZ_B01002, EUGRSUZ_B03172, EUGRSUZ_A02290, EUGRSUZ_A02835
Glycosylphosphatidylinositol (GPI)-anchor biosynthesis: EUGRSUZ_L01920, EUGRSUZ_L01375, EUGRSUZ_K02143, EUGRSUZ_J00902, EUGRSUZ_J02138, EUGRSUZ_J02243, EUGRSUZ_J02480, EUGRSUZ_J02281, EUGRSUZ_I01836, EUGRSUZ_I02221, EUGRSUZ_H00040, EUGRSUZ_H00259, EUGRSUZ_G02638, EUGRSUZ_F02225, EUGRSUZ_F03982, EUGRSUZ_E00250, EUGRSUZ_E00272, EUGRSUZ_E00536, EUGRSUZ_E01714, EUGRSUZ_E03305, EUGRSUZ_D02219, EUGRSUZ_C00228, EUGRSUZ_B01002, EUGRSUZ_B03172, EUGRSUZ_A02290
Synthesis of glycosylphosphatidylinositol (GPI): EUGRSUZ_J00902, EUGRSUZ_J02138, EUGRSUZ_J02480, EUGRSUZ_I01836, EUGRSUZ_I02221, EUGRSUZ_H00040, EUGRSUZ_G02638, EUGRSUZ_F02225, EUGRSUZ_E00250, EUGRSUZ_E00272, EUGRSUZ_E01714, EUGRSUZ_D02219, EUGRSUZ_C00228, EUGRSUZ_B03172, EUGRSUZ_A02290
Synthesis of glycosylphosphatidylinositol (GPI): EUGRSUZ_J00902, EUGRSUZ_J02138, EUGRSUZ_J02480, EUGRSUZ_I02221, EUGRSUZ_G02638, EUGRSUZ_E00272, EUGRSUZ_E01714, EUGRSUZ_D02219, EUGRSUZ_B03172, EUGRSUZ_A02290
Phosphatidylinositol N-acetylglucosaminyltransferase activity, and glycosylphosphatidylinositol-N-acetylglucosaminyltransferase (GPI-GnT) complex: EUGRSUZ_J00902, EUGRSUZ_I02221, EUGRSUZ_G02638, EUGRSUZ_E01714, EUGRSUZ_A02290
Eukaryotic translation initiation factor 2B complex: EUGRSUZ_I02078, EUGRSUZ_H04421, EUGRSUZ_G03085, EUGRSUZ_G03244, EUGRSUZ_B03758
Glycolipid mannosyltransferase activity, and Glycosylphosphatidylinositol (GPI)-anchor biosynthesis: EUGRSUZ_I01836, EUGRSUZ_H00040, EUGRSUZ_F02225, EUGRSUZ_E00250, EUGRSUZ_C00228
Glycosylphosphatidylinositol (GPI)-anchor biosynthesis: EUGRSUZ_L01920, EUGRSUZ_L01375, EUGRSUZ_K02143, EUGRSUZ_J02243, EUGRSUZ_J02281, EUGRSUZ_H00259, EUGRSUZ_F03982, EUGRSUZ_E00536, EUGRSUZ_E03305, EUGRSUZ_B01002
Protein localization to cell surface, and GPI transamidase component Gaa1: EUGRSUZ_L01920, EUGRSUZ_K02143, EUGRSUZ_H00259, EUGRSUZ_E00536, EUGRSUZ_E03305
Oligosaccharide-lipid intermediate biosynthetic process, and dolichyl-P-Man:Man(7)GlcNAc(2)-PP-dolichol alpha-1,6-mannosyltransferase: EUGRSUZ_K03141, EUGRSUZ_H01160, EUGRSUZ_H04472, EUGRSUZ_G01712, EUGRSUZ_G02933, EUGRSUZ_G03076, EUGRSUZ_F01245, EUGRSUZ_F01228, A0A059BSJ9, A0A059BTE7, A0A059C410, A0A059C589, EUGRSUZ_E01703, A0A059C600, A0A059C6F8, EUGRSUZ_A02296
Mixed, incl. dolichyl-P-Man:Man(7)GlcNAc(2)-PP-dolichol alpha-1,6-mannosyltransferase, and Glycosyltransferase like family 2: EUGRSUZ_K03141, EUGRSUZ_H01160, EUGRSUZ_G02933, EUGRSUZ_F01228, A0A059C410, A0A059C589
Oligosaccharide biosynthesis protein Alg14-like, and Glycosyl transferase family 4: EUGRSUZ_H04472, EUGRSUZ_G01712, A0A059C600, A0A059C6F8, EUGRSUZ_A02296
Glycoside hydrolase family 31, and Glucosidase II beta subunit-like: EUGRSUZ_L02199, A0A058ZVI5, EUGRSUZ_K01083, EUGRSUZ_K01953, EUGRSUZ_K01959, EUGRSUZ_J01751, EUGRSUZ_I00112, EUGRSUZ_H01552, EUGRSUZ_G00330, EUGRSUZ_G00331, EUGRSUZ_G02327, EUGRSUZ_E01209, EUGRSUZ_E01212, EUGRSUZ_B03587, EUGRSUZ_A02235, EUGRSUZ_A02946
Glucosidase II beta subunit-like, and Glycoside hydrolase family 31: EUGRSUZ_L02199, EUGRSUZ_K01083, EUGRSUZ_K01953, EUGRSUZ_J01751, EUGRSUZ_I00112, EUGRSUZ_G00330, EUGRSUZ_G00331, EUGRSUZ_G02327, EUGRSUZ_E01209, EUGRSUZ_B03587, EUGRSUZ_A02946
Glucosidase II beta subunit-like, and Glycoside hydrolase family 31: EUGRSUZ_K01083, EUGRSUZ_J01751, EUGRSUZ_I00112, EUGRSUZ_G00330, EUGRSUZ_G00331, EUGRSUZ_B03587
Amino acid/polyamine transporter I, and Pirin: EUGRSUZ_L01436, EUGRSUZ_L00150, EUGRSUZ_K00658, EUGRSUZ_K01529, EUGRSUZ_K01526, EUGRSUZ_K01532, EUGRSUZ_K02519, EUGRSUZ_J00272, EUGRSUZ_J01804, EUGRSUZ_J02563, EUGRSUZ_I00519, EUGRSUZ_I00903, EUGRSUZ_I00905, EUGRSUZ_I01455, A0A059AZK1, A0A059B0J1, EUGRSUZ_H05131, EUGRSUZ_H05121, EUGRSUZ_G00356, EUGRSUZ_G00854, EUGRSUZ_G01271, EUGRSUZ_F00629, EUGRSUZ_F00630, EUGRSUZ_F03210, EUGRSUZ_F03209, EUGRSUZ_F03834, EUGRSUZ_E02481, EUGRSUZ_E03850, EUGRSUZ_E03848, EUGRSUZ_D00009, EUGRSUZ_D00193, EUGRSUZ_D01516, EUGRSUZ_D02134, EUGRSUZ_D02589, A0A059CWB8, EUGRSUZ_B02860, EUGRSUZ_B02858, EUGRSUZ_B03617, EUGRSUZ_A00216, EUGRSUZ_A02137, EUGRSUZ_A02135
Amino acid/polyamine transporter I, and Pirin: EUGRSUZ_L01436, EUGRSUZ_L00150, EUGRSUZ_K00658, EUGRSUZ_K01529, EUGRSUZ_K01526, EUGRSUZ_K01532, EUGRSUZ_K02519, EUGRSUZ_J00272, EUGRSUZ_J01804, EUGRSUZ_I00519, EUGRSUZ_I00903, EUGRSUZ_I00905, EUGRSUZ_I01455, EUGRSUZ_H05121, EUGRSUZ_G00854, EUGRSUZ_G01271, EUGRSUZ_F00629, EUGRSUZ_F00630, EUGRSUZ_F03210, EUGRSUZ_F03209, EUGRSUZ_F03834, EUGRSUZ_E02481, EUGRSUZ_E03850, EUGRSUZ_E03848, EUGRSUZ_D00009, EUGRSUZ_D00193, EUGRSUZ_D01516, EUGRSUZ_D02134, EUGRSUZ_D02589, A0A059CWB8, EUGRSUZ_B02860, EUGRSUZ_B03617, EUGRSUZ_A00216, EUGRSUZ_A02137, EUGRSUZ_A02135
Amino acid/polyamine transporter I, and DNA oxidative demethylase ALKBH2: EUGRSUZ_L01436, EUGRSUZ_L00150, EUGRSUZ_K00658, EUGRSUZ_K01529, EUGRSUZ_K01526, EUGRSUZ_K01532, EUGRSUZ_K02519, EUGRSUZ_J00272, EUGRSUZ_J01804, EUGRSUZ_I00519, EUGRSUZ_I00903, EUGRSUZ_I00905, EUGRSUZ_I01455, EUGRSUZ_G00854, EUGRSUZ_G01271, EUGRSUZ_F03210, EUGRSUZ_F03209, EUGRSUZ_E02481, EUGRSUZ_E03850, EUGRSUZ_E03848, EUGRSUZ_D00009, EUGRSUZ_D00193, EUGRSUZ_D01516, EUGRSUZ_D02134, EUGRSUZ_D02589, A0A059CWB8, EUGRSUZ_B02860, EUGRSUZ_B03617, EUGRSUZ_A02137, EUGRSUZ_A02135
Amino acid/polyamine transporter I, and DNA oxidative demethylase ALKBH2: EUGRSUZ_L00150, EUGRSUZ_K01529, EUGRSUZ_K01526, EUGRSUZ_K01532, EUGRSUZ_K02519, EUGRSUZ_J00272, EUGRSUZ_J01804, EUGRSUZ_I00519, EUGRSUZ_I00905, EUGRSUZ_I01455, EUGRSUZ_G00854, EUGRSUZ_G01271, EUGRSUZ_F03210, EUGRSUZ_F03209, EUGRSUZ_E02481, EUGRSUZ_E03850, EUGRSUZ_E03848, EUGRSUZ_D00009, EUGRSUZ_D00193, EUGRSUZ_D02134, EUGRSUZ_D02589, A0A059CWB8, EUGRSUZ_B03617, EUGRSUZ_A02137, EUGRSUZ_A02135
Amino acid/polyamine transporter I, and DNA oxidative demethylase ALKBH2: EUGRSUZ_L00150, EUGRSUZ_K01526, EUGRSUZ_K01532, EUGRSUZ_K02519, EUGRSUZ_J00272, EUGRSUZ_J01804, EUGRSUZ_I00519, EUGRSUZ_I01455, EUGRSUZ_G00854, EUGRSUZ_G01271, EUGRSUZ_F03210, EUGRSUZ_F03209, EUGRSUZ_E03850, EUGRSUZ_E03848, EUGRSUZ_D02134, EUGRSUZ_D02589, A0A059CWB8, EUGRSUZ_B03617, EUGRSUZ_A02137, EUGRSUZ_A02135
Polyamine transporter RMV1-like, and C-terminus of AA_permease: EUGRSUZ_L00150, EUGRSUZ_K01532, EUGRSUZ_J00272, EUGRSUZ_J01804, EUGRSUZ_I01455, EUGRSUZ_G01271, EUGRSUZ_F03209, EUGRSUZ_E03850, EUGRSUZ_D02134, EUGRSUZ_D02589, A0A059CWB8, EUGRSUZ_B03617, EUGRSUZ_A02137, EUGRSUZ_A02135
Mixed, incl. Amino acid permease, and DNA oxidative demethylase ALKBH2: EUGRSUZ_L00150, EUGRSUZ_I01455, EUGRSUZ_D02134, EUGRSUZ_D02589, A0A059CWB8, EUGRSUZ_A02137, EUGRSUZ_A02135
Alanine transport, and PcG protein complex: EUGRSUZ_J02563, A0A059AZK1, A0A059B0J1, EUGRSUZ_H05131, EUGRSUZ_G00356, EUGRSUZ_B02858
Lipid A metabolic process, and Copine, C-terminal: EUGRSUZ_K00731, EUGRSUZ_K01360, EUGRSUZ_K03257, EUGRSUZ_J02261, EUGRSUZ_J03051, EUGRSUZ_H02465, EUGRSUZ_G02689, EUGRSUZ_F01114, EUGRSUZ_F01118, EUGRSUZ_F03478, EUGRSUZ_D00954, EUGRSUZ_D00832, A0A059CMF3, A0A059CMY2, EUGRSUZ_B00181, EUGRSUZ_B02675, EUGRSUZ_B03245, EUGRSUZ_A01566
Lipid A metabolic process, and Acylneuraminate cytidylyltransferase: EUGRSUZ_K00731, EUGRSUZ_K01360, EUGRSUZ_K03257, EUGRSUZ_J03051, EUGRSUZ_G02689, EUGRSUZ_F01114, EUGRSUZ_F01118, EUGRSUZ_F03478, EUGRSUZ_D00832, A0A059CMF3, A0A059CMY2, EUGRSUZ_B02675, EUGRSUZ_A01566
Mixed, incl. Oligosaccharyltransferase complex, and Rough endoplasmic reticulum: EUGRSUZ_L02026, EUGRSUZ_L02024, EUGRSUZ_K02314, EUGRSUZ_K02719, EUGRSUZ_K02517, EUGRSUZ_K03255, EUGRSUZ_J00761, EUGRSUZ_J00522, EUGRSUZ_J01340, EUGRSUZ_J02045, EUGRSUZ_J02213, EUGRSUZ_I01376, EUGRSUZ_I01611, EUGRSUZ_I02754, EUGRSUZ_H00035, EUGRSUZ_H00688, A0A059BDX5, A0A059BEZ2, EUGRSUZ_G02844, EUGRSUZ_F01251, EUGRSUZ_F01316, EUGRSUZ_F01802, EUGRSUZ_F02400, EUGRSUZ_F03282, EUGRSUZ_F03991, EUGRSUZ_E03508, EUGRSUZ_E04113, EUGRSUZ_D01685, EUGRSUZ_C00083, EUGRSUZ_C00895, EUGRSUZ_C01008, EUGRSUZ_C02439, EUGRSUZ_A00001
Lipid A metabolic process, and Acylneuraminate cytidylyltransferase: EUGRSUZ_K00731, EUGRSUZ_K01360, EUGRSUZ_F01118, EUGRSUZ_F03478, EUGRSUZ_D00832, A0A059CMF3, EUGRSUZ_B02675, EUGRSUZ_A01566
Mixed, incl. Oligosaccharyltransferase complex, and Translocon complex: EUGRSUZ_K02314, EUGRSUZ_K02719, EUGRSUZ_K03255, EUGRSUZ_J00761, EUGRSUZ_J01340, EUGRSUZ_J02213, EUGRSUZ_I01376, EUGRSUZ_I01611, EUGRSUZ_H00035, EUGRSUZ_H00688, A0A059BDX5, A0A059BEZ2, EUGRSUZ_G02844, EUGRSUZ_F01251, EUGRSUZ_F01316, EUGRSUZ_F01802, EUGRSUZ_F03282, EUGRSUZ_F03991, EUGRSUZ_E03508, EUGRSUZ_E04113, EUGRSUZ_D01685, EUGRSUZ_C00083, EUGRSUZ_C00895, EUGRSUZ_C01008, EUGRSUZ_C02439, EUGRSUZ_A00001
Oligosaccharyltransferase complex, and Translocon complex: EUGRSUZ_K02314, EUGRSUZ_K02719, EUGRSUZ_K03255, EUGRSUZ_J01340, EUGRSUZ_I01376, EUGRSUZ_I01611, EUGRSUZ_H00035, EUGRSUZ_H00688, A0A059BDX5, A0A059BEZ2, EUGRSUZ_G02844, EUGRSUZ_F01251, EUGRSUZ_F01316, EUGRSUZ_F01802, EUGRSUZ_F03282, EUGRSUZ_E03508, EUGRSUZ_E04113, EUGRSUZ_C00083, EUGRSUZ_C00895, EUGRSUZ_C01008, EUGRSUZ_C02439
Mixed, incl. MT-associated protein TORTIFOLIA1/SPIRAL2-like, and Protein homooligomerization: EUGRSUZ_G01939, EUGRSUZ_C02328, EUGRSUZ_C03760, EUGRSUZ_B00360, EUGRSUZ_B03382
Glucan catabolic process, and Glycosyl hydrolase family 1: EUGRSUZ_K01851, EUGRSUZ_K01964, EUGRSUZ_J00606, EUGRSUZ_J00120, EUGRSUZ_J00862, EUGRSUZ_J00645, EUGRSUZ_J00608, EUGRSUZ_J00605, EUGRSUZ_J00609, EUGRSUZ_J01543, EUGRSUZ_J03148, EUGRSUZ_I01325, EUGRSUZ_H00071, EUGRSUZ_H01095, EUGRSUZ_H02855, EUGRSUZ_H02856, EUGRSUZ_G00035, EUGRSUZ_G01728, EUGRSUZ_G01704, EUGRSUZ_G02076, EUGRSUZ_G02458, EUGRSUZ_G02657, EUGRSUZ_G02936, EUGRSUZ_G03079, EUGRSUZ_F02941, EUGRSUZ_F02731, EUGRSUZ_F03250, EUGRSUZ_F03394, EUGRSUZ_E00858, EUGRSUZ_E01172, EUGRSUZ_E01715, EUGRSUZ_E01717, EUGRSUZ_E04103, EUGRSUZ_E04042, EUGRSUZ_D01339, EUGRSUZ_D01733, EUGRSUZ_D01801, EUGRSUZ_D01800, EUGRSUZ_C00736, EUGRSUZ_C02145, EUGRSUZ_C02156, EUGRSUZ_B00859, EUGRSUZ_B00860, EUGRSUZ_B01453, EUGRSUZ_B02276, EUGRSUZ_B02287, EUGRSUZ_B03157, EUGRSUZ_B02944, EUGRSUZ_B03163, EUGRSUZ_B03614, EUGRSUZ_A00393, EUGRSUZ_A02118, EUGRSUZ_A02469, EUGRSUZ_A02886, EUGRSUZ_A02885
Glucan catabolic process, and Glycosyl hydrolase family 1: EUGRSUZ_K01851, EUGRSUZ_K01964, EUGRSUZ_J00606, EUGRSUZ_J00120, EUGRSUZ_J00862, EUGRSUZ_J00645, EUGRSUZ_J00608, EUGRSUZ_J00605, EUGRSUZ_J00609, EUGRSUZ_J01543, EUGRSUZ_J03148, EUGRSUZ_I01325, EUGRSUZ_H00071, EUGRSUZ_H01095, EUGRSUZ_H02855, EUGRSUZ_H02856, EUGRSUZ_G00035, EUGRSUZ_G01728, EUGRSUZ_G01704, EUGRSUZ_G02076, EUGRSUZ_G02458, EUGRSUZ_G02657, EUGRSUZ_G02936, EUGRSUZ_G03079, EUGRSUZ_F02941, EUGRSUZ_F02731, EUGRSUZ_F03394, EUGRSUZ_E00858, EUGRSUZ_E01715, EUGRSUZ_E01717, EUGRSUZ_E04103, EUGRSUZ_E04042, EUGRSUZ_D01339, EUGRSUZ_D01733, EUGRSUZ_D01801, EUGRSUZ_D01800, EUGRSUZ_C00736, EUGRSUZ_C02145, EUGRSUZ_C02156, EUGRSUZ_B00859, EUGRSUZ_B00860, EUGRSUZ_B01453, EUGRSUZ_B02276, EUGRSUZ_B02287, EUGRSUZ_B02944, EUGRSUZ_B03614, EUGRSUZ_A02118, EUGRSUZ_A02469, EUGRSUZ_A02886, EUGRSUZ_A02885
Cyanoamino acid metabolism, and Glycoside hydrolase family 9, His active site: EUGRSUZ_K01964, EUGRSUZ_J00606, EUGRSUZ_J00120, EUGRSUZ_J00645, EUGRSUZ_J00608, EUGRSUZ_J00605, EUGRSUZ_J00609, EUGRSUZ_J01543, EUGRSUZ_J03148, EUGRSUZ_I01325, EUGRSUZ_H00071, EUGRSUZ_H01095, EUGRSUZ_H02855, EUGRSUZ_H02856, EUGRSUZ_G01728, EUGRSUZ_G02458, EUGRSUZ_G02657, EUGRSUZ_F02941, EUGRSUZ_F02731, EUGRSUZ_F03394, EUGRSUZ_E00858, EUGRSUZ_E01715, EUGRSUZ_E01717, EUGRSUZ_E04103, EUGRSUZ_E04042, EUGRSUZ_D01339, EUGRSUZ_D01801, EUGRSUZ_D01800, EUGRSUZ_C00736, EUGRSUZ_C02145, EUGRSUZ_C02156, EUGRSUZ_B00859, EUGRSUZ_B00860, EUGRSUZ_B01453, EUGRSUZ_B02276, EUGRSUZ_B02287, EUGRSUZ_B02944, EUGRSUZ_B03614, EUGRSUZ_A02118, EUGRSUZ_A02886, EUGRSUZ_A02885
Cyanoamino acid metabolism, and Glycoside hydrolase family 9, His active site: EUGRSUZ_K01964, EUGRSUZ_J00606, EUGRSUZ_J00645, EUGRSUZ_J00608, EUGRSUZ_J00605, EUGRSUZ_J00609, EUGRSUZ_J01543, EUGRSUZ_J03148, EUGRSUZ_I01325, EUGRSUZ_H00071, EUGRSUZ_H01095, EUGRSUZ_H02855, EUGRSUZ_H02856, EUGRSUZ_G01728, EUGRSUZ_G02458, EUGRSUZ_G02657, EUGRSUZ_F02941, EUGRSUZ_F02731, EUGRSUZ_F03394, EUGRSUZ_E01715, EUGRSUZ_E01717, EUGRSUZ_E04103, EUGRSUZ_E04042, EUGRSUZ_D01339, EUGRSUZ_C00736, EUGRSUZ_C02145, EUGRSUZ_C02156, EUGRSUZ_B00859, EUGRSUZ_B00860, EUGRSUZ_B01453, EUGRSUZ_B02276, EUGRSUZ_B02287, EUGRSUZ_B03614, EUGRSUZ_A02118, EUGRSUZ_A02886, EUGRSUZ_A02885
Oligosaccharyltransferase complex: EUGRSUZ_K02314, EUGRSUZ_K03255, EUGRSUZ_H00688, A0A059BDX5, A0A059BEZ2, EUGRSUZ_G02844, EUGRSUZ_F01802, EUGRSUZ_E04113, EUGRSUZ_C00083, EUGRSUZ_C00895, EUGRSUZ_C01008
Cyanoamino acid metabolism, and Glycoside hydrolase family 9, His active site: EUGRSUZ_K01964, EUGRSUZ_J00606, EUGRSUZ_J00645, EUGRSUZ_J00608, EUGRSUZ_J00605, EUGRSUZ_J00609, EUGRSUZ_J01543, EUGRSUZ_J03148, EUGRSUZ_H00071, EUGRSUZ_H01095, EUGRSUZ_H02855, EUGRSUZ_H02856, EUGRSUZ_G02458, EUGRSUZ_G02657, EUGRSUZ_F02941, EUGRSUZ_F02731, EUGRSUZ_F03394, EUGRSUZ_E01715, EUGRSUZ_E04103, EUGRSUZ_E04042, EUGRSUZ_D01339, EUGRSUZ_C00736, EUGRSUZ_C02145, EUGRSUZ_C02156, EUGRSUZ_B00859, EUGRSUZ_B00860, EUGRSUZ_B01453, EUGRSUZ_B02276, EUGRSUZ_B02287, EUGRSUZ_B03614, EUGRSUZ_A02118
Cyanoamino acid metabolism, and Glucan endo-1,3-beta-D-glucosidase activity: EUGRSUZ_K01964, EUGRSUZ_J00606, EUGRSUZ_J00645, EUGRSUZ_J00608, EUGRSUZ_J00605, EUGRSUZ_J00609, EUGRSUZ_J01543, EUGRSUZ_J03148, EUGRSUZ_H00071, EUGRSUZ_H01095, EUGRSUZ_H02855, EUGRSUZ_H02856, EUGRSUZ_G02458, EUGRSUZ_G02657, EUGRSUZ_F03394, EUGRSUZ_E04103, EUGRSUZ_E04042, EUGRSUZ_C00736, EUGRSUZ_C02145, EUGRSUZ_B00859, EUGRSUZ_B00860, EUGRSUZ_B01453, EUGRSUZ_B02276, EUGRSUZ_B02287, EUGRSUZ_B03614, EUGRSUZ_A02118
